Gut microbiome atlas model msp_0962: Tryptophan metabolism
Organism: unclassified Anaerotruncus (metagenomic species pangenome msp_0962)
8 reactions.
The model file names no subsystems; reactions are grouped by the subsystem or pathway that their identifiers have in BiGG, VMH, KEGG or MetaCyc, so a group may be only a fragment of its pathway.

1. L-Tryptophan:oxygen 2-oxidoreductase(decarboxylating), EC 1.13.12.3
   O2 + L-Tryptophan => H2O + CO2 + Indole-3-acetamide  (cytosol)

2. Indole-3-acetamide amidohydrolase, EC 3.5.1.4
   H2O + Indole-3-acetamide => NH3 + Indoleacetate  (cytosol)

3. N-Formylanthranilate amidohydrolase, EC 3.5.1.9
   H2O + Formylanthranilate <=> Formate + H+ + Anthranilate  (cytosol)

4. N-Formyl-L-kynurenine amidohydrolase, EC 3.5.1.9
   H2O + N-Formylkynurenine <=> Formate + H+ + L-Kynurenine  (cytosol)

5. Aryl-formylamine amidohydrolase, EC 3.5.1.9
   H2O + 5-Hydroxy-N-formylkynurenine <=> Formate + H+ + 5-Hydroxykynurenine  (cytosol)

6. L-Kynurenine:2-oxoglutarate aminotransferase, EC 2.6.1.7
   2-Oxoglutarate + L-Kynurenine <=> L-Glutamate + 4-(2-Aminophenyl)-2,4-dioxobutanoate  (cytosol)

7. 3-Hydroxy-L-kynurenine:2-oxoglutarate aminotransferase, EC 2.6.1.7
   2-Oxoglutarate + 3-Hydroxy-L-kynurenine <=> L-Glutamate + 4-(2-Amino-3-hydroxyphenyl)-2,4-dioxobutanoate  (cytosol)

8. 2-Amino-3-carboxymuconate semialdehyde carboxy-lyase, EC 4.1.1.45
   2 H+ + 2-Amino-3-carboxymuconate semialdehyde <=> CO2 + 2-Aminomuconate semialdehyde  (cytosol)